# Protein modification > targeting peptide maturation > mitochondrion > MPP mitochondrial signal peptidase heterodimer > subunit beta

Organism: Vaccinium macrocarpon
Source: MapMan bin assignment (PLAZA 5.0)

Genes assigned to this bin (2):
- vmacro05652
- vmacro01094

Identifier: 18.11.2.2.2
Parent bin: Protein modification > targeting peptide maturation > mitochondrion > MPP mitochondrial signal peptidase heterodimer
